Organism: Kwoniella mangroviensis CBS 10435. Proteins placed by automatic annotation (unreviewed entries).

Sub-pathway: glycerone phosphate from glycerol (oxidative route)
Step 2 of 2: glycerone kinase (EC 2.7.1.29); triokinase (EC 2.7.1.28). Genes: L486_07808 (A0A1B9IGF4), L486_07108 (A0A1B9IJH6)
  dihydroxyacetone + ATP = dihydroxyacetone phosphate + ADP + H(+) [RHEA:15773]
  D-glyceraldehyde + ATP = D-glyceraldehyde 3-phosphate + ADP + H(+) [RHEA:13941]

Pathway: glycerol fermentation (polyol metabolism) in Kwoniella mangroviensis CBS 10435.
